One subsystem of AGORA2 Fusobacterium perfoetens ATCC 29250, a genome-scale metabolic model of Fusobacterium perfoetens ATCC 29250, version 2.01: 20 reactions and 17 genes.

reaction | equation | compartment | EC | gene rule | PMID
Acetyl Coenzyme A Synthetase | Acetate + ATP + CoA -> Acetyl-CoA + AMP + Diphosphate | cytosol | 6.2.1.1 | - | -
alcohol dehydrogenase (ethanol) | Ethanol + NAD+ <-> Acetaldehyde + H+ + NADH | cytosol | 1.1.1.1, 1.1.1.71 | T364_RS0106270 | -
Enolase | D-Glycerate 2-phosphate <-> H2O + Phosphoenolpyruvate | cytosol | 4.2.1.11 | eno [T364_RS0104395] | -
Pyruvate Kinase | ADP + H+ + Phosphoenolpyruvate -> ATP + Pyruvate | cytosol | 2.7.1.40 | pykF [T364_RS0104400] | -
L-Lactate Dehydrogenase | L-lactate + NAD+ <-> H+ + NADH + Pyruvate | cytosol | 1.1.1.27 | T364_RS0102735 | -
fructose-1-phosphate kinase | ATP + D-Fructose 1-phosphate -> ADP + D-Fructose 1,6-bisphosphate + H+ | cytosol | 2.7.1.56 | unknown gene and pfkB [T364_RS0109330] | -
Fructose-Bisphosphate Aldolase | D-Fructose 1,6-bisphosphate <-> Dihydroxyacetone phosphate + Glyceraldehyde 3-phosphate | cytosol | 4.1.2.13 | T364_RS0101180 | -
Triose-Phosphate Isomerase | Dihydroxyacetone phosphate <-> Glyceraldehyde 3-phosphate | cytosol | 5.3.1.1 | tpiA [T364_RS0101935] | -
Glyceraldehyde-3-Phosphate Dehydrogenase | Glyceraldehyde 3-phosphate + NAD+ + phosphate <-> 3-Phospho-D-glyceroyl phosphate + H+ + NADH | cytosol | 1.2.1.12, 1.2.1.59 | gap [T364_RS0104220] | -
Acylphosphatase | 3-Phospho-D-glyceroyl phosphate + H2O -> 3-Phospho-D-glycerate + H+ + phosphate | cytosol | 3.6.1.7 | T364_RS0100820 | -
Phosphoglycerate Kinase | 3-Phospho-D-glycerate + ATP <-> 3-Phospho-D-glyceroyl phosphate + ADP | cytosol | 2.7.2.3 | T364_RS0104225 | -
Phosphoglycerate Mutase | D-Glycerate 2-phosphate <-> 3-Phospho-D-glycerate | cytosol | 5.4.2.1, 5.4.2.11, 5.4.2.12 | gpmI [T364_RS0101940] | -
Fructose-Bisphosphatase | D-Fructose 1,6-bisphosphate + H2O -> D-Fructose 6-phosphate + phosphate | cytosol | 3.1.3.11 | glpX [T364_RS0108555] or T364_RS0107240 | -
beta-D-Glucose 6-phosphate ketol-isomerase | beta-D-glucose 6-phosphate <-> D-Fructose 6-phosphate | cytosol | 5.3.1.9 | T364_RS0109810 | -
Phosphofructokinase | ATP + D-Fructose 6-phosphate -> ADP + D-Fructose 1,6-bisphosphate + H+ | cytosol | 2.7.1.11 | pfkA [T364_RS0109905] | -
Glucose-6-Phosphate Isomerase | D-Glucose 6-phosphate <-> D-Fructose 6-phosphate | cytosol | 5.3.1.9 | T364_RS0109810 | -
alpha-D-Glucose 6-phosphate ketol-isomerase | D-Glucose 6-phosphate <-> beta-D-glucose 6-phosphate | cytosol | 5.3.1.9 | T364_RS0109810 | -
glucose-1-phosphate adenylyltransferase | ATP + D-Glucose 1-phosphate + H+ -> ADP alpha-D-glucoside(2-) + Diphosphate | cytosol | 2.7.7.27 | T364_RS0107775 and unknown gene | -
pyruvate dehydrogenase (dihydrolipoamide dehydrogenase) | dihydrolipoamide + NAD+ -> H+ + lipoamide + NADH | cytosol | 1.8.1.4 | lpdA [T364_RS0109145] | -
Phosphofructokinase | ATP + D-Tagatose 6-phosphate -> ADP + H+ + D-Tagatose 1,6-biphosphate | cytosol | 2.7.1.11 | (unknown gene and pfkB [T364_RS0109330]) or pfkA [T364_RS0109905] | -

Genes: T364_RS0100820, T364_RS0106270, eno, T364_RS0101180, glpX, T364_RS0107240, pfkB, T364_RS0109810, gap, T364_RS0107775, T364_RS0102735, lpdA, pfkA, T364_RS0104225, gpmI, pykF, tpiA

Subsystem: Glycolysis/gluconeogenesis